MapMan bin: RNA biosynthesis > RNA polymerase I-dependent transcription > transcription initiation factor (CCG/MEE12)
Species: Zoysia japonica ssp. nagirizaki
Database: MapMan bin assignment (PLAZA 5.0)
Identifier: 15.2.3
Parent bin: RNA biosynthesis > RNA polymerase I-dependent transcription

Genes assigned to this bin (2):
- Zjn_sc00016.1.g00460.1.am.mkhc
- Zjn_sc00158.1.g00100.1.am.mkhc
